Bacteriochlorophyll biosynthesis in Methylobacterium radiotolerans JCM 2831

Class: Porphyrin-containing compound metabolism. Proteins placed by automatic annotation (unreviewed entries).

Member: magnesium chelatase (EC 6.6.1.1). Genes: Mrad2831_1835 (B1LSE9)
  protoporphyrin IX + Mg(2+) + ATP + H2O = Mg-protoporphyrin IX + ADP + phosphate + 3 H(+) [RHEA:13961]
Other members. Genes: Mrad2831_2816 (B1M384), Mrad2831_2817 (B1M385)
